Pathway: Aminoacyl-tRNA biosynthesis - Mycoplasma iguanae
KEGG pathway migu00970
Organism: Mycoplasma iguanae (Prokaryotes > Bacteria > Mycoplasmatota > Mycoplasma)
Projected from a reference pathway through KEGG orthologs, so not all of it need apply to this organism.
Only part of this genome's gene assignments is listed here.
Class: Genetic Information Processing > Translation

Reactions:
  L-Tyrosine => L-Tyrosyl-tRNA(Tyr). ATP + L-Tyrosine + tRNA(Tyr) <=> AMP + Diphosphate + L-Tyrosyl-tRNA(Tyr) (R02918, EC 6.1.1.1). Catalysed by tyrosyl-tRNA synthetase: tyrS (NV226_02495).
  L-Alanine => L-Alanyl-tRNA. ATP + L-Alanine + tRNA(Ala) <=> AMP + Diphosphate + L-Alanyl-tRNA (R03038, EC 6.1.1.7). Catalysed by alanyl-tRNA synthetase: alaS (NV226_02850).
  L-Arginine => L-Arginyl-tRNA(Arg). ATP + L-Arginine + tRNA(Arg) <=> AMP + Diphosphate + L-Arginyl-tRNA(Arg) (R03646, EC 6.1.1.19). Catalysed by arginyl-tRNA synthetase: argS (NV226_02705).
  L-Asparagine => L-Asparaginyl-tRNA(Asn). ATP + L-Asparagine + tRNA(Asn) <=> AMP + Diphosphate + L-Asparaginyl-tRNA(Asn) (R03648, EC 6.1.1.22). Catalysed by asparaginyl-tRNA synthetase: asnS (NV226_03015).
  L-Cysteine => L-Cysteinyl-tRNA(Cys). ATP + L-Cysteine + tRNA(Cys) <=> AMP + Diphosphate + L-Cysteinyl-tRNA(Cys) (R03650, EC 6.1.1.16). Catalysed by cysteinyl-tRNA synthetase: cysS (NV226_01880).
  L-Glutamate => L-Glutamyl-tRNA(Gln). ATP + L-Glutamate + tRNA(Gln) <=> AMP + Diphosphate + L-Glutamyl-tRNA(Gln) (R03651, EC 6.1.1.24). Catalysed by nondiscriminating glutamyl-tRNA synthetase: gltX (NV226_00970).
  L-Histidine => L-Histidyl-tRNA(His). ATP + L-Histidine + tRNA(His) <=> AMP + Diphosphate + L-Histidyl-tRNA(His) (R03655, EC 6.1.1.21). Catalysed by histidyl-tRNA synthetase: hisS (NV226_01915).
  L-Isoleucine => L-Isoleucyl-tRNA(Ile). ATP + L-Isoleucine + tRNA(Ile) <=> AMP + Diphosphate + L-Isoleucyl-tRNA(Ile) (R03656, EC 6.1.1.5). Catalysed by isoleucyl-tRNA synthetase: ileS (NV226_02310).
  L-Leucine => L-Leucyl-tRNA. ATP + L-Leucine + tRNA(Leu) <=> AMP + Diphosphate + L-Leucyl-tRNA (R03657, EC 6.1.1.4). Catalysed by leucyl-tRNA synthetase: leuS (NV226_00210).
  L-Lysine => L-Lysyl-tRNA. ATP + L-Lysine + tRNA(Lys) <=> AMP + Diphosphate + L-Lysyl-tRNA (R03658, EC 6.1.1.6). Catalysed by lysyl-tRNA synthetase, class II: lysS (NV226_00105).
  L-Methionine => L-Methionyl-tRNA. ATP + L-Methionine + tRNA(Met) <=> AMP + Diphosphate + L-Methionyl-tRNA (R03659, EC 6.1.1.10). Catalysed by methionyl-tRNA synthetase: metG (NV226_01440).
  L-Phenylalanine => L-Phenylalanyl-tRNA(Phe). ATP + L-Phenylalanine + tRNA(Phe) <=> AMP + Diphosphate + L-Phenylalanyl-tRNA(Phe) (R03660, EC 6.1.1.20). Catalysed by phenylalanyl-tRNA synthetase alpha chain: pheS (NV226_02060).
  L-Proline => L-Prolyl-tRNA(Pro). ATP + L-Proline + tRNA(Pro) <=> AMP + Diphosphate + L-Prolyl-tRNA(Pro) (R03661, EC 6.1.1.15). Catalysed by prolyl-tRNA synthetase: proS (NV226_02020).
  L-Serine => L-Seryl-tRNA(Ser). ATP + L-Serine + tRNA(Ser) <=> AMP + Diphosphate + L-Seryl-tRNA(Ser) (R03662, EC 6.1.1.11). Catalysed by seryl-tRNA synthetase: serS (NV226_02975).
  L-Threonine => L-Threonyl-tRNA(Thr). ATP + L-Threonine + tRNA(Thr) <=> AMP + Diphosphate + L-Threonyl-tRNA(Thr) (R03663, EC 6.1.1.3). Catalysed by threonyl-tRNA synthetase: thrS (NV226_01605).
  L-Tryptophan => L-Tryptophanyl-tRNA(Trp). ATP + L-Tryptophan + tRNA(Trp) <=> AMP + Diphosphate + L-Tryptophanyl-tRNA(Trp) (R03664, EC 6.1.1.2). Catalysed by tryptophanyl-tRNA synthetase: trpS (NV226_01600).
  L-Aspartate => L-Aspartyl-tRNA(Asp). tRNA(Asp) + L-Aspartate + ATP <=> L-Aspartyl-tRNA(Asp) + Diphosphate + AMP (R05577, EC 6.1.1.12). Catalysed by aspartyl-tRNA synthetase: aspS (NV226_01910).
  L-Glutamate => L-Glutamyl-tRNA(Glu). tRNA(Glu) + L-Glutamate + ATP <=> L-Glutamyl-tRNA(Glu) + Diphosphate + AMP (R05578, EC 6.1.1.24). Catalysed by nondiscriminating glutamyl-tRNA synthetase: gltX.
  L-Serine => L-Seryl-tRNA(Sec). ATP + L-Serine + tRNA(Sec) <=> AMP + Diphosphate + L-Seryl-tRNA(Sec) (R08218, EC 6.1.1.11). Catalysed by seryl-tRNA synthetase: serS.

Other genes on the map:
  NV226_00815: tRNA-Phe [K14231]
  NV226_00670: tRNA-Trp [K14235]
  NV226_01010: tRNA-Trp [K14238]
